MapMan bin: Phytohormone action > signalling peptides > NCRP (non-cysteine-rich-peptide) category > phytosulfokine activity > pythosulfokine peptide receptor (PSKR)
Species: Manihot esculenta
Database: MapMan bin assignment (MapMan store resource 540)
Identifier: 11.10.1.2.2
Parent bin: Phytohormone action > signalling peptides > NCRP (non-cysteine-rich-peptide) category > phytosulfokine activity

Genes assigned to this bin (5):
LOC110601759, LOC110618821, LOC110619506, LOC110624144, LOC110624619
